IMP biosynthesis via salvage pathway in Halostreptopolyspora alba

Class: Purine metabolism. Proteins placed by automatic annotation (unreviewed entries).

Sub-pathway: IMP from hypoxanthine
Step 1 of 1: hypoxanthine phosphoribosyltransferase (EC 2.4.2.8). Genes: hpt (EFW17_22960, A0A3N0DY90)
  GMP + diphosphate = guanine + 5-phospho-alpha-D-ribose 1-diphosphate [RHEA:25424]
  IMP + diphosphate = hypoxanthine + 5-phospho-alpha-D-ribose 1-diphosphate [RHEA:17973]
